Organism: Falsigemmobacter intermedius. Proteins placed by automatic annotation (unreviewed entries).

Sub-pathway: GMP from XMP (L-Gln route)
Step 1 of 1: GMP synthase (glutamine-hydrolyzing) (EC 6.3.5.2). Genes: guaA (EP867_07360, A0A3S3YL69)
  XMP + L-glutamine + ATP + H2O = GMP + L-glutamate + AMP + diphosphate + 2 H(+) [RHEA:11680]

Pathway: GMP biosynthesis (purine metabolism) in Falsigemmobacter intermedius.
